Organism: Oryza alta
Source: MapMan bin assignment (PLAZA 5.0)

Cargo-receptor (3):
GWHGAZTO049184, GWHGAZTO017415, GWHGAZTO095808

Cargo-receptor docking complex (10):
GWHGAZTO027020, GWHGAZTO032310, GWHGAZTO036350, GWHGAZTO041579, GWHGAZTO042077, GWHGAZTO052951, GWHGAZTO076901, GWHGAZTO081376, GWHGAZTO085248, GWHGAZTO089764

Receptor monoubiquitination (8):
GWHGAZTO008928, GWHGAZTO019671, GWHGAZTO031598, GWHGAZTO032063, GWHGAZTO045608, GWHGAZTO046045, GWHGAZTO061276, GWHGAZTO071336

Receptor polyubiquitination (4):
GWHGAZTO044980, GWHGAZTO082724, GWHGAZTO033712, GWHGAZTO092503

Receptor export (7):
GWHGAZTO073478, GWHGAZTO081123, GWHGAZTO081122, GWHGAZTO049737, GWHGAZTO031459, GWHGAZTO096313, GWHGAZTO089140

MapMan bin: Protein translocation > peroxisome > importomer translocation system
Identifier: 23.4.1
Parent bin: Protein translocation > peroxisome
Child terms with annotated genes: Protein translocation > peroxisome > importomer translocation system > cargo-receptor system (3); Protein translocation > peroxisome > importomer translocation system > cargo-receptor docking complex (10); Protein translocation > peroxisome > importomer translocation system > receptor monoubiquitination system (8); Protein translocation > peroxisome > importomer translocation system > receptor polyubiquitination system (4); Protein translocation > peroxisome > importomer translocation system > receptor export system (7)
